Organism: Oryza brachyantha
Source: MapMan bin assignment (PLAZA 5.0)

Oxygenase (1):
LOC102721453

Kinase (1):
LOC102700277

Multifunctional pyrophosphorylase (1):
LOC102704348

MapMan bin: Carbohydrate metabolism > nucleotide sugar biosynthesis > UDP-D-glucuronic acid biosynthesis > myo-inositol oxidation pathway (MIOP)
Identifier: 3.13.3.2
Parent bin: Carbohydrate metabolism > nucleotide sugar biosynthesis > UDP-D-glucuronic acid biosynthesis
Child terms with annotated genes: Carbohydrate metabolism > nucleotide sugar biosynthesis > UDP-D-glucuronic acid biosynthesis > myo-inositol oxidation pathway (MIOP) > myo-inositol oxygenase (1); Carbohydrate metabolism > nucleotide sugar biosynthesis > UDP-D-glucuronic acid biosynthesis > myo-inositol oxidation pathway (MIOP) > D-glucuronic acid kinase (1); Carbohydrate metabolism > nucleotide sugar biosynthesis > UDP-D-glucuronic acid biosynthesis > myo-inositol oxidation pathway (MIOP) > multifunctional UDP-monosaccharide pyrophosphorylase (1)
